One subsystem of Gut microbiome atlas model msp_0707, a genome-scale metabolic model of unclassified Clostridiales Family XIII. Incertae Sedis (metagenomic species pangenome msp_0707): 14 reactions.
The model file names no subsystems; reactions are grouped by the subsystem or pathway that their identifiers have in BiGG, VMH, KEGG or MetaCyc, so a group may be only a fragment of its pathway.

reaction | equation | compartment | EC | gene rule | PMID
1-(5-Phospho-D-ribosyl)-ATP:pyrophosphate phosphoribosyl-transferase | ATP + PRPP -> PPi + Phosphoribosyl-ATP | cytosol | 2.4.2.17 | - | -
Phosphoribosyl-ATP pyrophosphohydrolase | H2O + Phosphoribosyl-ATP -> PPi + Phosphoribosyl-AMP | cytosol | 3.6.1.31 | - | -
1-(5-phospho-D-ribosyl)-AMP 1,6-hydrolase | H2O + Phosphoribosyl-AMP <-> phosphoribosylformiminoaicar-phosphate | cytosol | 3.5.4.19 | - | -
N-(5'-Phospho-D-ribosylformimino)-5-amino-1- | phosphoribosylformiminoaicar-phosphate <-> phosphoribulosylformimino-AICAR-phosphate | cytosol | 5.3.1.16 | - | -
Imidazole-glycerol-3-phosphate synthase | L-Glutamine + phosphoribulosylformimino-AICAR-phosphate -> L-Glutamate + H+ + D-erythro-imidazol-glycerol-phosphate + AICAR | cytosol | 2.4.2.-, 4.1.3.-, 4.3.2.10 | - | -
N-Formimino-L-glutamate formiminohydrolase | L-Glutamate + Formamide -> H2O + N-Formimino-L-glutamate | cytosol | 3.5.3.8 | - | -
5-Formiminotetrahydrofolate:L-glutamate N-formiminotransferase | L-Glutamate + 5-Formiminotetrahydrofolate <-> Tetrahydrofolate + N-Formimino-L-glutamate | cytosol | 2.1.2.5 | - | -
5-Amino-2-oxopentanoate:2-oxoglutarate aminotransferase | 2-Oxoglutarate + L-histidinol-phosphate <-> L-Glutamate + imidazole acetol-phosphate | cytosol | 2.6.1.9 | - | -
D-erythro-1-(Imidazol-4-yl)glycerol 3-phosphate hydro-lyase | D-erythro-imidazol-glycerol-phosphate -> H2O + imidazole acetol-phosphate | cytosol | 4.2.1.19 | - | -
L-Histidine ammonia-lyase | L-Histidine <-> NH3 + Urocanate | cytosol | 4.3.1.3 | - | -
4-imidazolone-5-propanoate amidohydrolase | H2O + 4-Imidazolone-5-propanoate -> N-Formimino-L-glutamate | cytosol | 3.5.2.7 | - | -
4,5-Dihydro-4-oxo-5-imidazolepropanoate hydro-lyase | 4-Imidazolone-5-propanoate -> H2O + Urocanate | cytosol | 4.2.1.49 | - | -
L-Histidinol-phosphate phosphohydrolase | H2O + L-histidinol-phosphate -> Phosphate + H+ + L-Histidinol | cytosol | 3.1.3.15 | - | -
Imidazole acetaldehyde:NAD+ oxidoreductase | H2O + NAD + Imidazole acetaldehyde -> NADH + 2 H+ + 4-Imidazoleacetate | cytosol | 1.2.1.3 | - | -

Subsystem: Histidine metabolism